Organism: Pseudoalteromonas translucida TAC125. Proteins placed by automatic annotation (unreviewed entries).

Sub-pathway: phosphatidylglycerol from CDP-diacylglycerol
Step 2 of 2: phosphatidylglycerophosphatase (EC 3.1.3.27). Genes: PSHAa2368 (Q3II07)
  a 1,2-diacyl-sn-glycero-3-phospho-(1'-sn-glycero-3'-phosphate) + H2O = a 1,2-diacyl-sn-glycero-3-phospho-(1'-sn-glycerol) + phosphate [RHEA:33751]

Pathway: phosphatidylglycerol biosynthesis (phospholipid metabolism) in Pseudoalteromonas translucida TAC125.
